Organism: Rattus norvegicus (translated from human by orthology)

Regulation collected from pathway and interaction resources:
F7FJ32 inhibits (majority of sources) or activates [this gene product] [BioGRID, HINT, HPRD, HPRD-phos, KEGG, NetworKIN, PhosphoPoint, PhosphoSite, REACH, RLIMS-P, SIGNOR, SPIKE, Wang, dbPTM, iPTMnet, phosphoELM; PMID 23589291, 16006511, 16716084, 19917253, 20525693, 11742982, 12911626, 18669648, 18691976, 18767875, 19413330, 19651622, 19664995, 20068231, 20166139, 20230923, 12729930, 15328345, 17570479, 15140763, 15677482, 20621254, 20730100, 27517916, 29487013, 32728395, 15586017, 16189514]
Wnk1 acts on [this gene product] [HINT, Lit-BM-17, dbPTM; PMID 20525693, 20936779, 26241057, 15328345, 18669648, 18691976]
Prkaca inhibits [this gene product] [HPRD, PhosphoSite, SIGNOR, iPTMnet, phosphoELM; PMID 15677482, 30453017, 15328345]
Sgk2 (Serine/threonine-protein kinase Sgk2) acts on [this gene product] [HPRD, PhosphoPoint, PhosphoSite, phosphoELM; PMID 11742982, 12911626, 15328345]
Sgk3 acts on [this gene product] [HPRD, PhosphoPoint, PhosphoSite, iPTMnet, phosphoELM; PMID 11742982, 12911626, 15328345]
Myc (Myc proto-oncogene protein) inhibits [this gene product] [SPIKE; PMID 17093053]
Ntrk1 (High affinity nerve growth factor receptor) acts on [this gene product] [HPRD, PhosphoPoint; PMID 16701206]
Prkaa1 (5'-AMP-activated protein kinase catalytic subunit alpha-1) acts on [this gene product] [PhosphoSite; PMID 21501591]
Signalling regulators without a cited paper, each activates [this gene product]: A6IUK8 [Wang]
Signalling regulators without a cited paper, each acts on [this gene product]: Prkab1, Prkag2 [PhosphoSite]; Prkx [HPRD, PhosphoSite, phosphoELM]
Creb1 (Cyclic AMP-responsive element-binding protein 1) induces transcription of [this gene product] [ExTRI, NTNU.Curated, ReMap, DoRothEA confidence D; PMID 24147136]
Ctnnb1 induces transcription of [this gene product] [TFactS; PMID 17273793]
Foxp3 regulates transcription of [this gene product] [HTRIdb; PMID 20554955]
Supt3h induces transcription of [this gene product] [TRRUST; PMID 8649367]
Binding partners, no direction known: A0A0G2JZP9 [HPRD, SPIKE; PMID 15231748, 16189514]; A0A0G2K2B8 [HINT, IntAct; PMID 15677482, 33961781, 34294877, 36931259]; A0A8I5ZRJ1 [HINT, IntAct; PMID 23873930, 33961781]; A0A8I5ZSP3 [HINT, IntAct; PMID 35271311, 36931259]; A6I8V0 [HINT, HPRD, LMPID, Lit-BM-17; PMID 11244092, 16416336, 18322022, 18498246, 17502380, 15328345, 16844684]; A6K033 [HINT, HPRD; PMID 28972136, 33282879, 8576257]; Arhgdia [HPRD, SPIKE; PMID 16169070]; Arrdc3 [HINT, HuRI, IntAct, Lit-BM-17; PMID 23236378, 33961781, 38270169]; Entrep1 [HINT, IntAct; PMID 33961781, 34927784]; Laptm5 [HINT, HPRD, SPIKE; PMID 33961781, 15231748]; Ndfip2 [HINT, HPRD, Lit-BM-17; PMID 12050153, 33961781, 15252135, 19953087]; [this gene product] [BioGRID, HINT, HPRD, LMPID, Lit-BM-17, NetPath; PMID 19153599, 17719543, 18498246, 20064473, 20542005, 21396940, 22496338, 23695783, 25295397, 25527291, 26949039, 28972136, 30021006, 30587574, 34284061, 34294877, 35858421, 18656546, 15496141]; Rnf11l2 [HPRD, SPIKE; PMID 15231748, 16189514]; Scnn1b [BioGRID, HINT, HPRD, LMPID, Lit-BM-17; PMID 15814530, 11244092, 16416336, 18322022, 18498246, 17502380, 15328345, 16844684, 19380724, 21765395]; Ubc [HINT, Lit-BM-17; PMID 20064473, 22496338, 23644597, 25752577, 28461335, 29964046, 19343052]; Ube2d2 [HINT, Lit-BM-17; PMID 20064473, 20542005, 22496338, 23695783, 27182664, 27932573, 28972136, 29643511, 33282879, 19953087]; Ube2k [BioGRID, HINT; PMID 17429078, 22496338]; Ube2l3 [HINT, HPRD; PMID 18498246, 23695783, 25527291, 25752577, 26949039, 27182664, 29643511, 30587574, 33282879, 35858421, 9575161, 8576257]; Ywhag [HINT, IntAct, SPIKE; PMID 33961781, 34294877, 36931259, 20936779]; Ywhaz [HINT, Lit-BM-17, SPIKE; PMID 35271311, 15161933, 20936779]

Target: Nedd4l
Identifier: A0A8I6A4L5